Pathway: Valine, leucine and isoleucine degradation - Paramixta manurensis
KEGG pathway pmak00280
Organism: Paramixta manurensis (Prokaryotes > Bacteria > Enterobacteria > Paramixta)
The steps and any description are KEGG's general ones. This genome's genes are matched to them by orthology.
Class: Metabolism > Amino acid metabolism

[Reactions]
* L-Leucine <=> 4-Methyl-2-oxopentanoate. L-Leucine + 2-Oxoglutarate <=> 4-Methyl-2-oxopentanoate + L-Glutamate (R01090, EC 2.6.1.42). Catalysed by branched-chain amino acid aminotransferase: PMPD1_4281.
* Enzyme N6-(dihydrolipoyl)lysine => Enzyme N6-(lipoyl)lysine. Enzyme N6-(dihydrolipoyl)lysine + NAD+ <=> Enzyme N6-(lipoyl)lysine + NADH + H+ (R07618, EC 1.8.1.4). Catalysed by dihydrolipoyl dehydrogenase: PMPD1_0891.
* 2-Methylbut-2-enoyl-CoA => (2S,3S)-3-Hydroxy-2-methylbutanoyl-CoA. (2S,3S)-3-Hydroxy-2-methylbutanoyl-CoA <=> 2-Methylbut-2-enoyl-CoA + H2O (R04204, EC 4.2.1.17). Catalysed by 3-hydroxyacyl-CoA dehydrogenase / enoyl-CoA hydratase / 3-hydroxybutyryl-CoA epimerase: PMPD1_3059; 3-hydroxyacyl-CoA dehydrogenase / enoyl-CoA hydratase / 3-hydroxybutyryl-CoA epimerase / enoyl-CoA isomerase: PMPD1_4214.
* (2S,3S)-3-Hydroxy-2-methylbutanoyl-CoA <=> 2-Methylacetoacetyl-CoA. (2S,3S)-3-Hydroxy-2-methylbutanoyl-CoA + NAD+ <=> 2-Methylacetoacetyl-CoA + NADH + H+ (R04203, EC 1.1.1.35). Catalysed by 3-hydroxyacyl-CoA dehydrogenase / enoyl-CoA hydratase / 3-hydroxybutyryl-CoA epimerase: PMPD1_3059; 3-hydroxyacyl-CoA dehydrogenase / enoyl-CoA hydratase / 3-hydroxybutyryl-CoA epimerase / enoyl-CoA isomerase: PMPD1_4214.
* 2-Methylacetoacetyl-CoA => Propanoyl-CoA + Acetyl-CoA. Propanoyl-CoA + Acetyl-CoA <=> CoA + 2-Methylacetoacetyl-CoA (R00927, EC 2.3.1.16). Catalysed by acetyl-CoA acyltransferase: PMPD1_3060, PMPD1_4215.
* Acetyl-CoA <=> Acetoacetyl-CoA. 2 Acetyl-CoA <=> CoA + Acetoacetyl-CoA (R00238, EC 2.3.1.16). Catalysed by acetyl-CoA acyltransferase: PMPD1_3060, PMPD1_4215.
* 2-Methylprop-2-enoyl-CoA => (S)-3-Hydroxyisobutyryl-CoA. 2-Methylprop-2-enoyl-CoA + H2O <=> (S)-3-Hydroxyisobutyryl-CoA (R04224, EC 4.2.1.17). Catalysed by 3-hydroxyacyl-CoA dehydrogenase / enoyl-CoA hydratase / 3-hydroxybutyryl-CoA epimerase: PMPD1_3059; 3-hydroxyacyl-CoA dehydrogenase / enoyl-CoA hydratase / 3-hydroxybutyryl-CoA epimerase / enoyl-CoA isomerase: PMPD1_4214.
* (S)-3-Hydroxyisobutyrate <=> (S)-Methylmalonate semialdehyde. (S)-3-Hydroxyisobutyrate + NAD+ <=> (S)-Methylmalonate semialdehyde + NADH + H+ (R05066, EC 1.1.1.31). Catalysed by 3-hydroxyisobutyrate dehydrogenase: PMPD1_2767.
* (S)-Methylmalonate semialdehyde => Methylmalonate. (S)-Methylmalonate semialdehyde + NAD+ + H2O <=> Methylmalonate + NADH + H+ (R03869, EC 1.2.1.3). Catalysed by aldehyde dehydrogenase (NAD+): PMPD1_0173.
* 3-Methylcrotonyl-CoA <=> 3-Hydroxyisovaleryl-CoA. 3-Hydroxyisovaleryl-CoA <=> 3-Methylcrotonyl-CoA + H2O (R04137, EC 4.2.1.17). Catalysed by 3-hydroxyacyl-CoA dehydrogenase / enoyl-CoA hydratase / 3-hydroxybutyryl-CoA epimerase: PMPD1_3059; 3-hydroxyacyl-CoA dehydrogenase / enoyl-CoA hydratase / 3-hydroxybutyryl-CoA epimerase / enoyl-CoA isomerase: PMPD1_4214.
* L-Valine <=> 3-Methyl-2-oxobutanoic acid. L-Valine + 2-Oxoglutarate <=> 3-Methyl-2-oxobutanoic acid + L-Glutamate (R01214, EC 2.6.1.42). Catalysed by branched-chain amino acid aminotransferase: PMPD1_4281.
* L-Isoleucine <=> (S)-3-Methyl-2-oxopentanoic acid. L-Isoleucine + 2-Oxoglutarate <=> (S)-3-Methyl-2-oxopentanoic acid + L-Glutamate (R02199, EC 2.6.1.42). Catalysed by branched-chain amino acid aminotransferase: PMPD1_4281.
* L-3-Aminoisobutanoate <=> (S)-Methylmalonate semialdehyde. L-3-Aminoisobutanoate + 2-Oxoglutarate <=> (S)-Methylmalonate semialdehyde + L-Glutamate (R04188, EC 2.6.1.22). Catalysed by 4-aminobutyrate aminotransferase / (S)-3-amino-2-methylpropionate transaminase / 5-aminovalerate transaminase: PMPD1_2812.
